Proline degradation in Listeria innocua Clip11262

Genome GCF_000195795.1 (Bacilli); 1 of 2 orthologous groups present.

- AdhE, Succinate-semialdehyde dehydrogenase (COG1012; EC 1.2.1.16): LIN_RS02105 (WP_010990384.1, 488 aa), LIN_RS04675 (WP_010990675.1, 488 aa), LIN_RS05755 (WP_010990788.1, 469 aa), LIN_RS05830 (WP_003761793.1, 486 aa), LIN_RS08520 (WP_003762516.1, 866 aa)
  (1) succinate semialdehyde + NADP(+) + H2O = succinate + NADPH + 2 H(+). (2) succinate semialdehyde + NAD(+) + H2O = succinate + NADH + 2 H(+)
Not found in this genome: PutA (COG0506)
